Organism: Thermomonospora umbrina. Proteins placed by automatic annotation (unreviewed entries).

Sub-pathway: 5-aminolevulinate from L-glutamyl-tRNA(Glu)
Step 1 of 2: glutamyl-tRNA reductase (EC 1.2.1.70). Genes: hemA (DFJ69_3487, A0A3D9SQV2)
  (S)-4-amino-5-oxopentanoate + tRNA(Glu) + NADP(+) = L-glutamyl-tRNA(Glu) + NADPH + H(+) [RHEA:12344]
Step 2 of 2: glutamate-1-semialdehyde 2,1-aminomutase (EC 5.4.3.8). Genes: hemL (DFJ69_3493, A0A3D9SVE2)
  (S)-4-amino-5-oxopentanoate = 5-aminolevulinate [RHEA:14265]

Sub-pathway: coproporphyrinogen-III from 5-aminolevulinate
Step 1 of 4: porphobilinogen synthase (EC 4.2.1.24). Genes: DFJ69_3490 (A0A3D9SU41)
  2 5-aminolevulinate = porphobilinogen + 2 H2O + H(+) [RHEA:24064]
Step 4 of 4: uroporphyrinogen decarboxylase (EC 4.1.1.37). Genes: hemE (DFJ69_0646, A0A3D9SMV2)
  uroporphyrinogen III + 4 H(+) = coproporphyrinogen III + 4 CO2 [RHEA:19865]

Pathway: protoporphyrin-IX biosynthesis (porphyrin-containing compound metabolism) in Thermomonospora umbrina.
